One subsystem of 2763655.3 (emmamglass/ProbioticsAndWomensHealth), a genome-scale metabolic model of Gehongia tenuis: 16 reactions and 19 genes.
The model file names no subsystems; reactions are grouped by the subsystem or pathway that their identifiers have in BiGG, VMH, KEGG or MetaCyc, so a group may be only a fragment of its pathway.
Gene identifiers with a prefix, such as kma:B9H00_07035, appear to be sequence matches in KEGG and can belong to other species.

- Pretyrosine + H+ → L-Phenylalanine + H2O + CO2 in the cytosol. L-Arogenate hydro-lyase (decarboxylating) (EC 4.2.1.51, 4.2.1.91), encoded by kma:B9H00_07035 or lne:FZC33_18180 or csep:CP523_11395.
- Shikimate + NADP ⇌ NADPH + H+ + 3-Dehydroshikimate in the cytosol. Shikimate 5-Dehydrogenase (EC 1.1.1.25, 1.1.1.282), encoded by puv:PUV_21100 or ibu:IB211_03079 or ptp:RCA23_c30470.
- 5-Dehydroquinate ⇌ 3-Dehydroshikimate + H2O in the cytosol. 3-DEHYDROQUINATE-DEHYDRATASE-RXN (EC 4.2.1.10), encoded by puv:PUV_21100 or ate:Athe_1698.
- 3-Dehydroshikimate → Protocatechuate + H2O in the cytosol. 3-Dehydroshikimate hydro-lyase (EC 4.2.1.118), encoded by bcir:C2I06_01630.
- Phosphoenolpyruvate + D-Erythrose4-phosphate + H2O → DAHP + Phosphate in the cytosol. Dahpsyn-Rxn.N (EC 2.5.1.54, 4.1.2.15), encoded by cpe:CPE0694 or ibu:IB211_02602.
- DAHP → Phosphate + 5-Dehydroquinate in the cytosol. 3-Dehydroquinate-Synthase-Rxn.D (EC 4.2.3.4), encoded by mhw:ACT01_12010.
- ATP + Shikimate ⇌ 3-phosphoshikimate + ADP + H+ in the cytosol. ATP:shikimate 3-phosphotransferase (EC 2.7.1.71), encoded by bhy:BHWA1_02424.
- Phosphoenolpyruvate + 3-phosphoshikimate → 5-O--1-Carboxyvinyl-3-phosphoshikimate + Phosphate in the cytosol. 3-Phosphoshikimate 1-Carboxyvinyltransferase (EC 2.5.1.19), encoded by cck:Ccar_06435.
- 5-O--1-Carboxyvinyl-3-phosphoshikimate → Phosphate + Chorismate in the cytosol. Chorismate Synthase (EC 4.2.3.5), encoded by drs:DEHRE_04965.
- Chorismate → Prephenate in the cytosol. Chorismate Mutase (EC 5.4.99.5), encoded by aar:Acear_1027 or csep:CP523_11395.
- Prephenate + H+ → Phenylpyruvate + H2O + CO2 in the cytosol. Prephenate Dehydratase (EC 4.2.1.51, 4.2.1.91), encoded by kma:B9H00_07035 or lne:FZC33_18180 or csep:CP523_11395.
- NAD + Prephenate → p-hydroxyphenylpyruvate + NADH + CO2 in the cytosol. Prephenate Dehydrogenase (EC 1.3.1.12), encoded by ibu:IB211_02603.
- L-Glutamine + Chorismate → Anthranilate + Pyruvate + L-Glutamate + H+ in the cytosol. ANS (EC 4.1.3.27), encoded by bxe:Bxe_A0954.
- NH3 + Chorismate → H2O + Pyruvate + H+ + Anthranilate in the cytosol. Chorismate Pyruvate-Lyase (Amino-Accepting; Anthranilate-Forming) (EC 4.1.3.27), encoded by bxe:Bxe_A0954.
- Indoleglycerol phosphate ⇌ indol + Glyceraldehyde3-phosphate in the cytosol. (1S,2R)-1-C-(Indol-3-Yl)Glycerol 3-Phosphate D-Glyceraldehyde-3-Phosphate-Lyase (EC 4.1.2.8, 4.2.1.20), encoded by ova:OBV_11230 or dho:Dia5BBH33_15800.
- L-Serine + indol → L-Tryptophan + H2O in the cytosol. L-Serine hydro-lyase (adding indoleglycerol-phosphate) (EC 4.2.1.122, 4.2.1.20), encoded by ova:OBV_11230 or dho:Dia5BBH33_15800.

Subsystem: Phenylalanine, tyrosine and tryptophan biosynthesis